Glycolysis in Candidatus Rhodoluna planktonica MWH-Dar1

Genome GCF_001854225.1 (Actinomycetota); 10 of 18 orthologous groups present.

- Pgi, Glucose-6-phosphate isomerase (COG0166; EC 5.3.1.9): A4Z71_RS03780 (WP_070954610.1, 530 aa)
  alpha-D-glucose 6-phosphate = beta-D-fructose 6-phosphate
- RbsK, 6-phosphofructokinase, ribokinase family (COG0524; EC 2.7.1.11): A4Z71_RS00975 (WP_070954128.1, 331 aa), A4Z71_RS02040 (WP_070955203.1, 318 aa)
  beta-D-fructose 6-phosphate + ATP = beta-D-fructose 1,6-bisphosphate + ADP + H(+)
- Fba, Fructose bisphosphate aldolase, class II (COG0191; EC 4.1.2.13): A4Z71_RS00420 (WP_070954041.1, 276 aa), A4Z71_RS01985 (WP_070955202.1, 341 aa)
  beta-D-fructose 1,6-bisphosphate = D-glyceraldehyde 3-phosphate + dihydroxyacetone phosphate
- FbaB, Fructose bisphosphate aldolase, class IA (COG1830; EC 4.1.2.13): A4Z71_RS02045 (WP_145943882.1, 291 aa)
  beta-D-fructose 1,6-bisphosphate = D-glyceraldehyde 3-phosphate + dihydroxyacetone phosphate
- TpiA, Triosephosphate isomerase (COG0149; EC 5.3.1.1): A4Z71_RS03750 (WP_070954604.1, 261 aa)
  D-glyceraldehyde 3-phosphate = dihydroxyacetone phosphate
- GapA, Glyceraldehyde-3-phosphate dehydrogenase (COG0057; EC 1.2.1.12): A4Z71_RS03740 (WP_070954602.1, 336 aa), A4Z71_RS07130 (WP_236858571.1, 455 aa)
  D-glyceraldehyde 3-phosphate + phosphate + NAD(+) = (2R)-3-phospho-glyceroyl phosphate + NADH + H(+)
- Pgk, 3-phosphoglycerate kinase (COG0126; EC 2.7.2.3): A4Z71_RS03745 (WP_070954603.1, 400 aa)
  (2R)-3-phosphoglycerate + ATP = (2R)-3-phospho-glyceroyl phosphate + ADP
- GpmA, Phosphoglycerate mutase, BPG-dependent (COG0588; EC 5.4.2.11): A4Z71_RS01570 (WP_070954232.1, 250 aa)
  (2R)-2-phosphoglycerate = (2R)-3-phosphoglycerate
- Eno, Enolase (COG0148; EC 4.2.1.11): A4Z71_RS01865 (WP_070954284.1, 428 aa)
  (2R)-2-phosphoglycerate = phosphoenolpyruvate + H2O
- PykF, Pyruvate kinase (COG0469; EC 2.7.1.40): A4Z71_RS03675 (WP_070954591.1, 480 aa)
  pyruvate + ATP = phosphoenolpyruvate + ADP + H(+)
Not found in this genome: Glk (COG0837), Hxk (COG5026), OxdD (COG2140), PfkA (COG0205), Pfk2 (COG4809), Fba1 (COG3588), GpmI (COG0696), ApgM (COG3635)
